One subsystem of AGORA2 Vibrio furnissii CIP 102972, a genome-scale metabolic model of Vibrio furnissii CIP 102972, version 2.01: 30 reactions and 53 genes.

1. 3-hydroxycinnamate hydroxylase, EC 1.14.13.-
   3-hydroxycinnamic acid + H+ + NADH + O2 => 2,3-dihydroxicinnamic acid + H2O + NAD+  (cytosol)
   Genes: VFA_RS07180

2. 2,3-dihydroxycinnamate 1,2-dioxygenase, EC 1.13.11.16
   2,3-dihydroxicinnamic acid + O2 => H+ + 2-hydroxy-6-ketononatrienedioate  (cytosol)
   Genes: VFA_RS07175

3. 2-hydroxy-6-ketononotrienedioate hydrolase, EC 3.7.1.14
   H2O + 2-hydroxy-6-ketononatrienedioate => Fumarate + H+ + 2-Oxopent-4-enoate  (cytosol)
   Genes: VFA_RS07170

4. 2-oxopent-4-enoate hydratase, EC 4.2.1.80
   H2O + 2-Oxopent-4-enoate => 4-Hydroxy-2-oxopentanoate  (cytosol)
   Genes: mhpD [WP_004726047.1] or FIU11_RS10770 [WP_004725816.1] or VFA_RS12885 or VFA_RS07165 or FIU11_RS19275 [WP_004727278.1]

5. 4-hydroxy-2-oxopentanoate aldolase, EC 4.1.3.39
   4-Hydroxy-2-oxopentanoate => Acetaldehyde + Pyruvate  (cytosol)
   Genes: (dmpG [WP_004726045.1] or VFA_RS07155) or (dmpG [WP_004726045.1] or VFA_RS07155)

6. 3-(3-hydroxy-phenyl)propionate hydroxylase, EC 1.14.13.-
   3-(3-hydroxy-phenyl)propionate + H+ + NADH + O2 => 3-(2,3-Dihydroxyphenyl)propanoate + H2O + NAD+  (cytosol)
   Genes: VFA_RS07180

7. 2,3-dihydroxypheylpropionate 1,2-dioxygenase, EC 1.13.11.16
   3-(2,3-Dihydroxyphenyl)propanoate + O2 => H+ + 2-Hydroxy-6-oxonona-2,4-diene-1,9-dioate  (cytosol)
   Genes: VFA_RS07175

8. 2-hydroxy-6-ketonona-2,4-dienedioic acid hydrolase, EC 3.7.1.-
   H2O + 2-Hydroxy-6-oxonona-2,4-diene-1,9-dioate => H+ + 2-Oxopent-4-enoate + Succinate  (cytosol)
   Genes: VFA_RS07170

9. 3-deoxy-D-arabino-heptulosonate 7-phosphate synthetase, EC 4.1.2.15
   D-Erythrose 4-phosphate + H2O + Phosphoenolpyruvate => 2-Dehydro-3-deoxy-D-arabino-heptonate 7-phosphate + phosphate  (cytosol)
   Genes: (VFA_RS12790 or VFA_RS07010 or VFA_RS04825 or VFA_RS20630) and unknown genes

10. 3-dehydroquinate synthase, EC 4.2.3.4
   2-Dehydro-3-deoxy-D-arabino-heptonate 7-phosphate => 3-Dehydroquinate + phosphate  (cytosol)
   Genes: aroB [WP_004728570.1] or VFA_RS19460

11. 3-dehydroquinate dehydratase, irreversible, EC 4.2.1.10
   3-Dehydroquinate => 3-Dehydroshikimate + H2O  (cytosol)
   Genes: VFA_RS18245 or aroQ [WP_004728334.1]

12. shikimate dehydrogenase, EC 1.1.1.25
   3-Dehydroshikimate + H+ + NADPH <=> NADP+ + Shikimate  (cytosol)
   Genes: VFA_RS20500 or VFA_RS01395 or FIU11_RS13360 [WP_004724179.1] or aroE [WP_004728795.1]

13. shikimate kinase, EC 2.7.1.71
   ATP + Shikimate => ADP + H+ + Shikimate 5-phosphate  (cytosol)
   Genes: VFA_RS19455 or aroK [WP_004728569.1]

14. 3-phosphoshikimate 1-carboxyvinyltransferase, EC 2.5.1.19
   Phosphoenolpyruvate + Shikimate 5-phosphate <=> 5-O-(1-Carboxyvinyl)-3-phosphoshikimate + phosphate  (cytosol)
   Genes: VFA_RS05465

15. chorismate synthase, EC 4.2.3.5
   5-O-(1-Carboxyvinyl)-3-phosphoshikimate => chorismate + phosphate  (cytosol)
   Genes: VFA_RS03030 or aroC [WP_004724629.1]

16. 3,4-Dihydroxy-L-phenylalanine:2-oxoglutarate aminotransferase
   2 L-dopa + 2 2-Oxoglutarate <=> 2 3-(4-hydroxyphenyl)pyruvate + 2 L-glutamate + O2  (cytosol)
   Genes: serC [WP_004726358.1]

17. Phenylalanine Transaminase, EC 2.6.1.1, 2.6.1.42, 2.6.1.5, 2.6.1.57, 2.6.1.58, 2.6.1.9
   2-Oxoglutarate + L-phenylalanine <=> L-glutamate + keto-phenylpyruvate  (cytosol)
   Genes: VFA_RS01420 or (unknown gene and (VFA_RS14050 or VFA_RS05375))

18. Phenylpyruvate:Oxygen Oxidoreductase (Hydroxylating, Decarboxylating), EC 1.13.11.27
   O2 + keto-phenylpyruvate => 2-Hydroxyphenylacetate + CO2  (cytosol)
   Genes: (VFA_RS01400 or VFA_RS06460 or hppD [WP_004725813.1]) or (VFA_RS06460 or hppD [WP_004725813.1] or VFA_RS01400)

19. L-arogenate:2-oxoglutarate aminotransferase, EC 2.6.1.57
   L-Arogenate + Oxaloacetate <=> L-aspartate + Prephenate  (cytosol)
   Genes: VFA_RS01420 or (VFA_RS12210 or VFA_RS19500)

20. prephenate dehydratase, EC 4.2.1.51
   H+ + Prephenate => CO2 + H2O + keto-phenylpyruvate  (cytosol)
   Genes: (VFA_RS11865 or VFA_RS20585 or FIU11_RS18250 [WP_050780262.1]) or (FIU11_RS02770 [WP_004728704.1] or VFA_RS20165)

21. Melilotate 3-monooxygenase, EC 1.14.13.4
   H+ + Melilotate + NADH + O2 => 3-(2,3-Dihydroxyphenyl)propanoate + H2O + NAD+  (cytosol)
   Genes: VFA_RS07180

22. L-Phenylalanine,tetrahydrobiopterin:oxygen oxidoreductase, EC 1.14.16.1
   O2 + L-phenylalanine + 5,6,7,8-tetrahydrobiopterin => 6,7-dihydrobiopterin + H2O + L-tyrosine  (cytosol)
   Genes: VFA_RS11930

23. Phenolic phosphate Hydrolase
   CO2 + H2O + Phenylphosphate <=> 4-hydroxybenzoate + 2 H+ + phosphate  (cytosol)
   Genes: FIU11_RS22075 [WP_004727837.1]

24. L-Phenylalanine, Tetrahydrobiopterin:Oxygen Oxidoreductase (4-Hydroxylating)
   O2 + L-phenylalanine + 5,6,7,8-tetrahydrobiopterin => 4a-hydroxytetrahydrobiopterin + L-tyrosine  (cytosol)
   Genes: VFA_RS11930

25. L-Phenylalanine Carboxy-Lyase, EC 4.1.1.28, 4.1.1.53
   H+ + L-phenylalanine => CO2 + 2-phenylethanamine  (cytosol)
   Genes: ppc [WP_004728554.1] or VFA_RS19380

26. Phenylpropanoate Dioxygenase, EC 1.14.12.19
   H+ + NADH + O2 + Phenylpropanoate => cis-3-(3-carboxyethyl)-3,5-cyclohexadiene-1,2-diol + NAD+  (cytosol)
   Genes: VFA_RS07125 or VFA_RS07130 or (VFA_RS07135 and VFA_RS07145)

27. 2,3-dihydroxyphenylpropionate dehydrogenase, EC 1.3.1.87
   cis-3-(3-carboxyethyl)-3,5-cyclohexadiene-1,2-diol + NAD+ => 3-(2,3-Dihydroxyphenyl)propanoate + H+ + NADH  (cytosol)
   Genes: VFA_RS07140

28. L-Phenylalanine ammonia-lyase
   L-phenylalanine <=> trans-Cinnamate + Ammonium  (cytosol)
   Genes: hutH [WP_004726226.1] or VFA_RS08100 or FIU11_RS12190 [WP_038150986.1]

29. Cinnamate dioxygenase, EC 1.14.12.19, 1.14.12.-
   trans-Cinnamate + H+ + NADH + O2 => cis-3-(3-carboxyethenyl)-3,5-cyclohexadiene-1,2-diol + NAD+  (cytosol)
   Genes: VFA_RS07125 or VFA_RS07130

30. 2,3-dihydroxycinnamate dehydrogenase, EC 1.3.1.87
   cis-3-(3-carboxyethenyl)-3,5-cyclohexadiene-1,2-diol + NAD+ => 2,3-dihydroxicinnamic acid + H+ + NADH  (cytosol)
   Genes: VFA_RS07140

Subsystem: Phenylalanine metabolism